Organism: Tieghemostelium lacteum. Proteins placed by automatic annotation (unreviewed entries).

Member: tRNA (guanine(46)-N(7))-methyltransferase (EC 2.1.1.33). Genes: DLAC_10585 (A0A151Z4A0)
  guanosine(46) in tRNA + S-adenosyl-L-methionine = N(7)-methylguanosine(46) in tRNA + S-adenosyl-L-homocysteine [RHEA:42708]
Other members. Genes: DLAC_06794 (A0A151ZDK8)

Pathway: N(7)-methylguanine-tRNA biosynthesis (trna modification) in Tieghemostelium lacteum.
